A KEGG organism pathway
Organism: Rhizobium gallicum bv. gallicum (Prokaryotes > Bacteria > Alphaproteobacteria > Rhizobium)
Genes are placed on KEGG's reference pathway by orthology. The organism may not use every step.

Reaction sequence 1:
1) Uracil <=> 5,6-Dihydrouracil. 5,6-Dihydrouracil + NAD+ <=> Uracil + NADH + H+ (R00977, EC 1.3.1.1). Catalysed by dihydropyrimidine dehydrogenase (NAD+) subunit PreT: preT (RGR602_CH02885); dihydropyrimidine dehydrogenase (NAD+) subunit PreA: preA (RGR602_CH02886).
2) 5,6-Dihydrouracil <=> 3-Ureidopropionate. 5,6-Dihydrouracil + H2O <=> 3-Ureidopropionate (R02269, EC 3.5.2.2). Catalysed by dihydropyrimidinase: dht (RGR602_CH02896).
3) 3-Ureidopropionate => beta-Alanine. 3-Ureidopropionate + H2O <=> beta-Alanine + CO2 + Ammonia (R00905, EC 3.5.1.6). Catalysed by beta-ureidopropionase / N-carbamoyl-L-amino-acid hydrolase: RGR602_CH00373, amaB (RGR602_CH02894).
4) New starting compound: Thymine <=> (R)-5,6-Dihydrothymine. (R)-5,6-Dihydrothymine + NAD+ <=> Thymine + NADH + H+ (R11026, EC 1.3.1.1). Catalysed by dihydropyrimidine dehydrogenase (NAD+) subunit PreT: preT; dihydropyrimidine dehydrogenase (NAD+) subunit PreA: preA.
5) (R)-5,6-Dihydrothymine <=> (R)-3-Ureidoisobutyrate. (R)-5,6-Dihydrothymine + H2O <=> (R)-3-Ureidoisobutyrate (R03055, EC 3.5.2.2). Catalysed by dihydropyrimidinase: dht.
6) (R)-3-Ureidoisobutyrate => (R)-3-Amino-2-methylpropanoate. (R)-3-Ureidoisobutyrate + H2O <=> (R)-3-Amino-2-methylpropanoate + CO2 + Ammonia (R04666, EC 3.5.1.6). Catalysed by beta-ureidopropionase / N-carbamoyl-L-amino-acid hydrolase: RGR602_CH00373, amaB.

Reaction sequence 2:
1) UMP <=> UDP. ATP + UMP <=> ADP + UDP (R00158, EC 2.7.4.22). Catalysed by uridylate kinase: pyrH (RGR602_CH01807).
2) UDP <=> UTP. ATP + UDP <=> ADP + UTP (R00156, EC 2.7.4.6). Catalysed by nucleoside-diphosphate kinase: ndk (RGR602_CH01356).
3) UTP => CTP. ATP + UTP + Ammonia <=> ADP + Orthophosphate + CTP (R00571, EC 6.3.4.2). Catalysed by CTP synthase: pyrG (RGR602_CH01982). Alternatively: ATP + UTP + L-Glutamine + H2O <=> ADP + Orthophosphate + CTP + L-Glutamate (R00573, EC 6.3.4.2). Catalysed by CTP synthase: pyrG.
4) CTP <=> CDP. ATP + CDP <=> ADP + CTP (R00570, EC 2.7.4.6). Catalysed by nucleoside-diphosphate kinase: ndk.

Reaction sequence 3:
1) L-Glutamine => Carbamoyl phosphate. 2 ATP + L-Glutamine + HCO3- + H2O <=> 2 ADP + Orthophosphate + L-Glutamate + Carbamoyl phosphate (R00575, EC 6.3.5.5). Catalysed by carbamoyl-phosphate synthase large subunit: RGR602_PC01066, carB (RGR602_CH02614); carbamoyl-phosphate synthase small subunit: carA (RGR602_CH02605).
2) Carbamoyl phosphate => N-Carbamoyl-L-aspartate. Carbamoyl phosphate + L-Aspartate <=> Orthophosphate + N-Carbamoyl-L-aspartate (R01397, EC 2.1.3.2). Catalysed by aspartate carbamoyltransferase catalytic subunit: pyrB (RGR602_CH01510).
3) N-Carbamoyl-L-aspartate <=> (S)-Dihydroorotate. (S)-Dihydroorotate + H2O <=> N-Carbamoyl-L-aspartate (R01993, EC 3.5.2.3). Catalysed by dihydroorotase: pyrC-2 (RGR602_CH01509), RGR602_PC01040, pyrC-1 (RGR602_CH00489).
4) (S)-Dihydroorotate <=> Orotate. (S)-Dihydroorotate + Quinone <=> Orotate + Hydroquinone (R01868, EC 1.3.5.2). Catalysed by dihydroorotate dehydrogenase: pyrD (RGR602_CH00566).
5) Orotate + 5-Phospho-alpha-D-ribose 1-diphosphate <=> Orotidine 5'-phosphate. Orotidine 5'-phosphate + Diphosphate <=> Orotate + 5-Phospho-alpha-D-ribose 1-diphosphate (R01870, EC 2.4.2.10). Catalysed by orotate phosphoribosyltransferase: pyrE (RGR602_CH00495).
6) Orotidine 5'-phosphate => UMP. Orotidine 5'-phosphate <=> UMP + CO2 (R00965, EC 4.1.1.23). Catalysed by orotidine-5'-phosphate decarboxylase: pyrF (RGR602_CH00330).

Reaction sequence 4:
1) UDP => dUDP. dUDP + Thioredoxin disulfide + H2O <=> Thioredoxin + UDP (R02018, EC 1.17.4.1). Catalysed by ribonucleoside-diphosphate reductase alpha chain: nrdJ (RGR602_CH01638).
2) dUDP <=> dUTP. ATP + dUDP <=> ADP + dUTP (R02331, EC 2.7.4.6). Catalysed by nucleoside-diphosphate kinase: ndk.
3) dUTP => dUMP. dUTP + H2O <=> dUMP + Diphosphate (R02100, EC 3.6.1.23). Catalysed by dUTP diphosphatase: dut (RGR602_CH00346).
4) dUMP => dTMP. dUMP + 5,10-Methylenetetrahydrofolate <=> Dihydrofolate + dTMP (R02101, EC 2.1.1.45). Catalysed by thymidylate synthase: thyA (RGR602_CH02451).
5) dTMP => dTDP. ATP + dTMP <=> ADP + dTDP (R02094, EC 2.7.4.9). Catalysed by dTMP kinase: tmk (RGR602_CH01932).
6) dTDP <=> dTTP. ATP + dTDP <=> ADP + dTTP (R02093, EC 2.7.4.6). Catalysed by nucleoside-diphosphate kinase: ndk.

Reaction sequence 5:
1) ADP => dADP. dADP + Thioredoxin disulfide + H2O <=> Thioredoxin + ADP (R02017, EC 1.17.4.1). Catalysed by ribonucleoside-diphosphate reductase alpha chain: nrdJ.
2) dADP => dATP. ATP + dADP <=> ADP + dATP (R01137, EC 2.7.4.6). Catalysed by nucleoside-diphosphate kinase: ndk.
3) New starting compound: GDP => dGDP. dGDP + Thioredoxin disulfide + H2O <=> GDP + Thioredoxin (R02019, EC 1.17.4.1). Catalysed by ribonucleoside-diphosphate reductase alpha chain: nrdJ.
4) dGDP => dGTP. ATP + dGDP <=> ADP + dGTP (R01857, EC 2.7.4.6). Catalysed by nucleoside-diphosphate kinase: ndk.
5) New starting compound: CDP => dCDP. dCDP + Thioredoxin disulfide + H2O <=> Thioredoxin + CDP (R02024, EC 1.17.4.1). Catalysed by ribonucleoside-diphosphate reductase alpha chain: nrdJ.
6) dCDP <=> dCTP. ATP + dCDP <=> ADP + dCTP (R02326, EC 2.7.4.6). Catalysed by nucleoside-diphosphate kinase: ndk.
7) New starting compound: UDP => dUDP. Reaction R02018 (nrdJ), as in step 1 of reaction sequence 4.
8) dUDP <=> dUTP. Reaction R02331 (ndk), as in step 2 of reaction sequence 4.

Further reactions:
- Uracil => (Z)-3-Ureidoacrylate peracid. Uracil + Reduced FMN + Oxygen <=> (Z)-3-Ureidoacrylate peracid + FMN (R09936, EC 1.14.99.46). Catalysed by flavin reductase: rutF-2 (RGR602_PA00143).
- Uracil => UMP. UMP + Diphosphate <=> Uracil + 5-Phospho-alpha-D-ribose 1-diphosphate (R00966, EC 2.4.2.9). Catalysed by uracil phosphoribosyltransferase: upp (RGR602_CH00218).
- UMP => Uridine. UMP + H2O <=> Uridine + Orthophosphate (R00963, EC 3.1.3.5). Catalysed by 5'/3'-nucleotidase: surE (RGR602_CH01699); 5'-nucleotidase / UDP-sugar diphosphatase: RGR602_CH03452.
- Uracil <=> Pseudouridine 5'-phosphate. Uracil + D-Ribose 5-phosphate <=> Pseudouridine 5'-phosphate + H2O (R01055, EC 4.2.1.70). Catalysed by pseudouridylate synthase: psuG (RGR602_CH02115).
- dUMP => dUDP. ATP + dUMP <=> ADP + dUDP (R02098, EC 2.7.4.9). Catalysed by dTMP kinase: tmk.
- dUMP => Deoxyuridine. dUMP + H2O <=> Deoxyuridine + Orthophosphate (R02102, EC 3.1.3.5, 3.1.3.89). Catalysed by 5'/3'-nucleotidase: surE; 5'-nucleotidase: RGR602_CH01299; 5'-nucleotidase / UDP-sugar diphosphatase: RGR602_CH03452.
- Deoxyuridine => dUMP. ATP + Deoxyuridine <=> ADP + dUMP (R02099, EC 2.7.1.21). Catalysed by thymidine kinase: tdk (RGR602_CH02715).
- Deoxyuridine <=> Uracil. Deoxyuridine + Orthophosphate <=> Uracil + 2-Deoxy-D-ribose 1-phosphate (R02484, EC 2.4.2.4). Catalysed by thymidine phosphorylase: deoA (RGR602_CH00216).
- dTMP => Thymidine. dTMP + H2O <=> Thymidine + Orthophosphate (R01569, EC 3.1.3.5, 3.1.3.89). Catalysed by 5'/3'-nucleotidase: surE; 5'-nucleotidase: RGR602_CH01299; 5'-nucleotidase / UDP-sugar diphosphatase: RGR602_CH03452.
- Thymidine => dTMP. ATP + Thymidine <=> ADP + dTMP (R01567, EC 2.7.1.21). Catalysed by thymidine kinase: tdk.
- Thymidine <=> Thymine + 2-Deoxy-D-ribose 1-phosphate. Thymidine + Orthophosphate <=> Thymine + 2-Deoxy-D-ribose 1-phosphate (R01570, EC 2.4.2.4). Catalysed by thymidine phosphorylase: deoA.
- dTTP => dTMP. dTTP + H2O <=> dTMP + Diphosphate (R11323, EC 3.6.1.9, 3.6.1.-). Catalysed by nucleoside triphosphate diphosphatase: mazG (RGR602_CH01848); nucleoside triphosphate pyrophosphatase: RGR602_CH00632, RGR602_CH00002.
- UTP => UMP. UTP + H2O <=> UMP + Diphosphate (R00662, EC 3.6.1.9, 3.6.1.-). Catalysed by nucleoside triphosphate diphosphatase: mazG; nucleoside triphosphate pyrophosphatase: RGR602_CH00632, RGR602_CH00002.
- CTP => CMP. CTP + H2O <=> CMP + Diphosphate (R00515, EC 3.6.1.9, 3.6.1.-). Catalysed by nucleoside triphosphate diphosphatase: mazG; nucleoside triphosphate pyrophosphatase: RGR602_CH00632, RGR602_CH00002.
- Cytosine => Uracil. Cytosine + H2O <=> Uracil + Ammonia (R00974, EC 3.5.4.1). Catalysed by cytosine/creatinine deaminase: RGR602_PC00649, codA (RGR602_PC02023).
- CMP => Cytidine. CMP + H2O <=> Cytidine + Orthophosphate (R00511, EC 3.1.3.5). Catalysed by 5'/3'-nucleotidase: surE; 5'-nucleotidase / UDP-sugar diphosphatase: RGR602_CH03452.
- CMP <=> CDP. ATP + CMP <=> ADP + CDP (R00512, EC 2.7.4.25). Catalysed by CMP/dCMP kinase: cmk (RGR602_CH00106).
- dCMP => Deoxycytidine. dCMP + H2O <=> Deoxycytidine + Orthophosphate (R01664, EC 3.1.3.5, 3.1.3.89). Catalysed by 5'/3'-nucleotidase: surE; 5'-nucleotidase: RGR602_CH01299; 5'-nucleotidase / UDP-sugar diphosphatase: RGR602_CH03452.
- dCMP <=> dCDP. ATP + dCMP <=> ADP + dCDP (R01665, EC 2.7.4.25). Catalysed by CMP/dCMP kinase: cmk.
- 2'-Deoxy-5-hydroxymethylcytidine-5'-diphosphate => 2'-Deoxy-5-hydroxymethylcytidine-5'-triphosphate. 2'-Deoxy-5-hydroxymethylcytidine-5'-diphosphate + ATP <=> 2'-Deoxy-5-hydroxymethylcytidine-5'-triphosphate + ADP (R00139, EC 2.7.4.6). Catalysed by nucleoside-diphosphate kinase: ndk.
- Deoxycytidine => Deoxyuridine. Deoxycytidine + H2O <=> Deoxyuridine + Ammonia (R02485, EC 3.5.4.5). Catalysed by cytidine deaminase: cdd (RGR602_CH00213).
- dCTP => dUTP. dCTP + H2O <=> dUTP + Ammonia (R02325, EC 3.5.4.13). Catalysed by dCTP deaminase: RGR602_CH00554.
- Cytidine => Uridine. Cytidine + H2O <=> Uridine + Ammonia (R01878, EC 3.5.4.5). Catalysed by cytidine deaminase: cdd.
- 5-Methylcytosine => Thymine. 5-Methylcytosine + H2O <=> Thymine + Ammonia (R01411, EC 3.5.4.1). Catalysed by cytosine/creatinine deaminase: RGR602_PC00649, codA.
- 2',3'-Cyclic UMP => 3'-UMP. 2',3'-Cyclic UMP + H2O <=> 3'-UMP (R03538, EC 3.1.4.16). Catalysed by 2',3'-cyclic-nucleotide 2'-phosphodiesterase / 3'-nucleotidase: cpdB (RGR602_CH01652); 2',3'-cyclic-nucleotide 2'-phosphodiesterase: RGR602_CH03374.
- 3'-UMP => Uridine. 3'-UMP + H2O <=> Uridine + Orthophosphate (R01877, EC 3.1.3.6). Catalysed by 2',3'-cyclic-nucleotide 2'-phosphodiesterase / 3'-nucleotidase: cpdB; 5'/3'-nucleotidase: surE.
- 2',3'-Cyclic CMP => 3'-CMP. 2',3'-Cyclic CMP + H2O <=> 3'-CMP (R03929, EC 3.1.4.16). Catalysed by 2',3'-cyclic-nucleotide 2'-phosphodiesterase / 3'-nucleotidase: cpdB; 2',3'-cyclic-nucleotide 2'-phosphodiesterase: RGR602_CH03374.
- 3'-CMP => Cytidine. 3'-CMP + H2O <=> Cytidine + Orthophosphate (R02370, EC 3.1.3.6). Catalysed by 2',3'-cyclic-nucleotide 2'-phosphodiesterase / 3'-nucleotidase: cpdB; 5'/3'-nucleotidase: surE.

Name of this pathway: Pyrimidine metabolism - Rhizobium gallicum bv. gallicum
KEGG pathway rga00240
Class: Metabolism > Nucleotide metabolism

Modules complete in this genome:
- Pyrimidine degradation, uracil => beta-alanine, thymine => 3-aminoisobutanoate (M00046)
- Pyrimidine ribonucleotide biosynthesis, UMP => UDP/UTP,CDP/CTP (M00052)
